# Protein homeostasis > proteolysis > metallopeptidase activities > FtsH endopeptidase activities > FtsH plastidial protease complexes

Organism: Hordeum vulgare
Source: MapMan bin assignment (PLAZA 5.0)

Protein homeostasis > proteolysis > metallopeptidase activities > FtsH endopeptidase activities > FtsH plastidial protease complexes > component FtsH1/2/5/6/8 (3):
Horvu_MOREX_7H01G216000, Horvu_MOREX_7H01G640700, Horvu_MOREX_7H01G741700

Protein homeostasis > proteolysis > metallopeptidase activities > FtsH endopeptidase activities > FtsH plastidial protease complexes > component FtsH7/9 (1):
Horvu_MOREX_6H01G364200

Identifier: 19.4.5.8.2
Parent bin: Protein homeostasis > proteolysis > metallopeptidase activities > FtsH endopeptidase activities
Child terms with annotated genes: Protein homeostasis > proteolysis > metallopeptidase activities > FtsH endopeptidase activities > FtsH plastidial protease complexes > component FtsH1/2/5/6/8 (3); Protein homeostasis > proteolysis > metallopeptidase activities > FtsH endopeptidase activities > FtsH plastidial protease complexes > component FtsH7/9 (1)
